Oxidative phosphorylation in Edaphosphingomonas haloaromaticamans

Class: Energy metabolism. Proteins placed by automatic annotation (unreviewed entries).

Member: cytochrome-c oxidase (EC 7.1.1.9). Genes: ctaD (BHE75_00979, A0A1S1H9X7)
  4 Fe(II)-[cytochrome c] + O2 + 8 H(+)(in) = 4 Fe(III)-[cytochrome c] + 2 H2O + 4 H(+)(out) [RHEA:11436]
